Organism: Leptospira broomii serovar Hurstbridge str. 5399. Proteins placed by automatic annotation (unreviewed entries).

Sub-pathway: S-methyl-5-thio-alpha-D-ribose 1-phosphate from S-methyl-5'-thioadenosine (phosphorylase route)
Step 1 of 1: S-methyl-5'-thioadenosine phosphorylase (EC 2.4.2.28). Genes: mtnP (LEP1GSC050_3290, T0GFS9)
  S-methyl-5'-thioadenosine + phosphate = 5-(methylsulfanyl)-alpha-D-ribose 1-phosphate + adenine [RHEA:11852]

Sub-pathway: L-methionine from S-methyl-5-thio-alpha-D-ribose 1-phosphate
Step 1 of 6: S-methyl-5-thioribose-1-phosphate isomerase (EC 5.3.1.23). Genes: mtnA (LEP1GSC050_1990, T0F1X6)
  5-(methylsulfanyl)-alpha-D-ribose 1-phosphate = 5-(methylsulfanyl)-D-ribulose 1-phosphate [RHEA:19989]
Step 2 of 6: methylthioribulose 1-phosphate dehydratase (EC 4.2.1.109). Genes: mtnB (LEP1GSC050_0515, T0FFX8)
  5-(methylsulfanyl)-D-ribulose 1-phosphate = 5-methylsulfanyl-2,3-dioxopentyl phosphate + H2O [RHEA:15549]
Step 5 of 6: acireductone dioxygenase (Ni(2+)-requiring) (EC 1.13.11.53); acireductone dioxygenase (Fe(2+)-requiring) (EC 1.13.11.54). Genes: mtnD (LEP1GSC050_0514, T0GHU5)
  1,2-dihydroxy-5-(methylsulfanyl)pent-1-en-3-one + O2 = 3-(methylsulfanyl)propanoate + CO + formate + 2 H(+) [RHEA:14161]
  1,2-dihydroxy-5-(methylsulfanyl)pent-1-en-3-one + O2 = 4-methylsulfanyl-2-oxobutanoate + formate + 2 H(+) [RHEA:24504]

Pathway: L-methionine biosynthesis via salvage pathway (amino-acid biosynthesis) in Leptospira broomii serovar Hurstbridge str. 5399.
